# Inositol phosphate metabolism - Persicimonas caeni
KEGG pathway pcay00562
Organism: Persicimonas caeni (Prokaryotes > Bacteria > Deltaproteobacteria > Persicimonas)
Derived from the reference map by orthology, which does not show that the pathway is active here.
Class: Metabolism > Carbohydrate metabolism

Reactions
  1D-myo-Inositol 3-phosphate => myo-Inositol. 1D-myo-Inositol 3-phosphate + H2O <=> myo-Inositol + Orthophosphate (R01187, EC 3.1.3.25). Catalysed by myo-inositol-1(or 4)-monophosphatase: FRD00_00400.
  Inositol 1-phosphate => myo-Inositol. Inositol 1-phosphate + H2O <=> myo-Inositol + Orthophosphate (R01185, EC 3.1.3.25). Catalysed by myo-inositol-1(or 4)-monophosphatase: FRD00_00400.
  Glycerone phosphate => D-Glyceraldehyde 3-phosphate. D-Glyceraldehyde 3-phosphate <=> Glycerone phosphate (R01015, EC 5.3.1.1). Catalysed by triosephosphate isomerase (TIM): FRD00_13535.
  1D-myo-Inositol 3-phosphate => CDP-1L-myo-inositol. CTP + 1D-myo-Inositol 3-phosphate <=> Diphosphate + CDP-1L-myo-inositol (R09669, EC 2.7.7.74). Catalysed by 1L-myo-inositol 1-phosphate cytidylyltransferase: FRD00_21750; 1L-myo-inositol 1-phosphate cytidylyltransferase / CDP-L-myo-inositol myo-inositolphosphotransferase: FRD00_02815.
  CDP-1L-myo-inositol + 1D-myo-Inositol 3-phosphate => Bis(1L-myo-inositol)-3,1'-phosphate 1-phosphate. CDP-1L-myo-inositol + 1D-myo-Inositol 3-phosphate <=> CMP + Bis(1L-myo-inositol)-3,1'-phosphate 1-phosphate (R09670, EC 2.7.8.34). Catalysed by 1L-myo-inositol 1-phosphate cytidylyltransferase / CDP-L-myo-inositol myo-inositolphosphotransferase: FRD00_02815.
  myo-Inositol 4-phosphate => myo-Inositol. myo-Inositol 4-phosphate + H2O <=> myo-Inositol + Orthophosphate (R01186, EC 3.1.3.25). Catalysed by myo-inositol-1(or 4)-monophosphatase: FRD00_00400.
  D-Glucose 6-phosphate <=> 1D-myo-Inositol 3-phosphate (R07324, EC 5.5.1.4). Catalysed by myo-inositol-1-phosphate synthase: FRD00_09230, FRD00_10845.
